A KEGG organism pathway
Organism: Dechloromonas denitrificans (Prokaryotes > Bacteria > Betaproteobacteria > Dechloromonas)
Projected from a reference pathway through KEGG orthologs, so not all of it need apply to this organism.

## Reaction sequence 1 (genes listed for only part of it)
1) Phenylacetic acid => Phenylacetyl-CoA. ATP + Phenylacetic acid + CoA <=> AMP + Diphosphate + Phenylacetyl-CoA (R02539, EC 6.2.1.30). Catalysed by phenylacetate-CoA ligase: paaF (KI615_00870), paaF (KI615_04565), KI615_10785, KI615_10920.
2) Phenylacetyl-CoA => 2-(1,2-Epoxy-1,2-dihydrophenyl)acetyl-CoA. Phenylacetyl-CoA + Oxygen + NADPH + H+ <=> 2-(1,2-Epoxy-1,2-dihydrophenyl)acetyl-CoA + H2O + NADP+ (R09838, EC 1.14.13.149). Catalysed by ring-1,2-phenylacetyl-CoA epoxidase subunit PaaA: paaA (KI615_00855); ring-1,2-phenylacetyl-CoA epoxidase subunit PaaB: paaB (KI615_00850); ring-1,2-phenylacetyl-CoA epoxidase subunit PaaC: paaC (KI615_00845); ring-1,2-phenylacetyl-CoA epoxidase subunit PaaD: paaJ (KI615_00840); ring-1,2-phenylacetyl-CoA epoxidase subunit PaaE: KI615_00835.
3) 2-(1,2-Epoxy-1,2-dihydrophenyl)acetyl-CoA <=> 2-Oxepin-2(3H)-ylideneacetyl-CoA (R09837, EC 5.3.3.18). Catalysed by 2-(1,2-epoxy-1,2-dihydrophenyl)acetyl-CoA isomerase: paaG (KI615_00885), KI615_13865.
4) 2-Oxepin-2(3H)-ylideneacetyl-CoA => 3-Oxo-5,6-dehydrosuberyl-CoA semialdehyde. Reaction R09836. No gene is listed for this step.
5) 3-Oxo-5,6-dehydrosuberyl-CoA semialdehyde => 3-Oxo-5,6-dehydrosuberyl-CoA. Reaction R09820. No gene is listed for this step.
6) 3-Oxo-5,6-dehydrosuberyl-CoA => 5-Carboxy-2-pentenoyl-CoA. 3-Oxo-5,6-dehydrosuberyl-CoA + CoA <=> 5-Carboxy-2-pentenoyl-CoA + Acetyl-CoA (R09839, EC 2.3.1.223). Catalysed by 2-(1,2-epoxy-1,2-dihydrophenyl)acetyl-CoA isomerase: paaG, KI615_13865.
7) 5-Carboxy-2-pentenoyl-CoA => (3S)-3-Hydroxyadipyl-CoA. 5-Carboxy-2-pentenoyl-CoA + H2O <=> (3S)-3-Hydroxyadipyl-CoA (R06942, EC 4.2.1.17). Catalysed by enoyl-CoA hydratase: KI615_00830.
8) (3S)-3-Hydroxyadipyl-CoA => 3-Oxoadipyl-CoA. (3S)-3-Hydroxyadipyl-CoA + NAD+ <=> 3-Oxoadipyl-CoA + NADH + H+ (R06941, EC 1.1.1.157). Catalysed by 3-hydroxybutyryl-CoA dehydrogenase: paaC (KI615_00880), KI615_08085.
9) 3-Oxoadipyl-CoA => Succinyl-CoA. Reaction R00829. No gene is listed for this step.

## Further reactions
- trans-Cinnamate => cis-3-(3-Carboxyethenyl)-3,5-cyclohexadiene-1,2-diol. trans-Cinnamate + Oxygen + NADH + H+ <=> cis-3-(3-Carboxyethenyl)-3,5-cyclohexadiene-1,2-diol + NAD+ (R06783, EC 1.14.12.19). Catalysed by 3-phenylpropionate/trans-cinnamate dioxygenase ferredoxin component: KI615_00975, KI615_05640.
- trans-3-Hydroxycinnamate => trans-2,3-Dihydroxycinnamate. trans-3-Hydroxycinnamate + Oxygen + NADH + H+ <=> trans-2,3-Dihydroxycinnamate + H2O + NAD+ (R06787, EC 1.14.13.127). Catalysed by 3-(3-hydroxy-phenyl)propionate hydroxylase: KI615_01040.
- 3-(3-Hydroxyphenyl)propanoic acid => 3-(2,3-Dihydroxyphenyl)propanoate. 3-(3-Hydroxyphenyl)propanoic acid + Oxygen + NADH + H+ <=> 3-(2,3-Dihydroxyphenyl)propanoate + H2O + NAD+ (R06786, EC 1.14.13.127). Catalysed by 3-(3-hydroxy-phenyl)propionate hydroxylase: KI615_01040.
- Phenylpropanoate => cis-3-(Carboxy-ethyl)-3,5-cyclo-hexadiene-1,2-diol. Phenylpropanoate + Oxygen + NADH + H+ <=> cis-3-(Carboxy-ethyl)-3,5-cyclo-hexadiene-1,2-diol + NAD+ (R06782, EC 1.14.12.19). Catalysed by 3-phenylpropionate/trans-cinnamate dioxygenase ferredoxin component: KI615_00975, KI615_05640.
- Phenylacetyl-CoA => Phenylacetic acid. Phenylacetyl-CoA + H2O <=> Phenylacetic acid + CoA (R09840, EC 3.1.2.-). Catalysed by acyl-CoA thioesterase: paaI (KI615_00875), KI615_16815.
- Phenylpyruvate <=> L-Phenylalanine. L-Phenylalanine + 2-Oxoglutarate <=> Phenylpyruvate + L-Glutamate (R00694, EC 2.6.1.57, 2.6.1.9). Catalysed by histidinol-phosphate aminotransferase: KI615_04485, KI615_14955; aromatic-amino-acid transaminase: KI615_11870.
- D-Phenylalanine => Phenylpyruvate. D-Phenylalanine + H2O + Quinone <=> Phenylpyruvate + Ammonia + Hydroquinone (R01374, EC 1.4.5.1). Catalysed by D-amino-acid dehydrogenase: KI615_19865.
- Phenylacetaldehyde <=> Phenylacetic acid. Phenylacetaldehyde + NAD+ + H2O <=> Phenylacetic acid + NADH + H+ (R02536, EC 1.2.1.39). Catalysed by phenylacetaldehyde dehydrogenase: KI615_16505.
- D-Phenylalanine <=> Phenylpyruvate. D-Phenylalanine + 2-Oxoglutarate <=> Phenylpyruvate + D-Glutamate (R01582, EC 2.6.1.21). Catalysed by D-alanine transaminase: KI615_01695.

Name of this pathway: Phenylalanine metabolism - Dechloromonas denitrificans
KEGG pathway dden00360
Class: Metabolism > Amino acid metabolism
